Organism: Nocardia brasiliensis ATCC 700358. Proteins placed by automatic annotation (unreviewed entries).

Member: tRNA (guanine(46)-N(7))-methyltransferase (EC 2.1.1.33). Genes: trmB (O3I_040810, K0F8R4)
  guanosine(46) in tRNA + S-adenosyl-L-methionine = N(7)-methylguanosine(46) in tRNA + S-adenosyl-L-homocysteine [RHEA:42708]

Pathway: N(7)-methylguanine-tRNA biosynthesis (trna modification) in Nocardia brasiliensis ATCC 700358.
